Lipopolysaccharide biosynthesis in Roseimicrobium gellanilyticum

Class: Bacterial outer membrane biogenesis. Proteins placed by automatic annotation (unreviewed entries).

Member: 3-deoxy-8-phosphooctulonate synthase (EC 2.5.1.55). Genes: DES53_104394 (A0A366HNG8)
  D-arabinose 5-phosphate + phosphoenolpyruvate + H2O = 3-deoxy-alpha-D-manno-2-octulosonate-8-phosphate + phosphate [RHEA:14053]
